Pool reactions in Rhinopithecus bieti (part 2 of 2)
Subsystem of 61621 (GEMsforTrophicLevels), a genome-scale metabolic model of Rhinopithecus bieti. It holds 49 reactions and 18 genes.

33. HMR_0558
   0.0005 1-acylglycerol-3P-10,13,16,19-doco + 0.0005 1-acylglycerol-3P-10,13,16-docosa + 0.0005 1-acylglycerol-3P-10-heptade + 0.0005 1-acylglycerol-3P-11,14,17-eico + 0.0005 1-acylglycerol-3P-11,14-eicosa + 0.0005 1-acylglycerol-3P-11-docose + 0.0005 1-acylglycerol-3P-11-eico + 0.0005 1-acylglycerol-3P-12,15,18,21-tetra + 0.0005 1-acylglycerol-3P-13,16,19-doco + 0.0005 1-acylglycerol-3P-13,16-docosa + 0.0005 1-acylglycerol-3P-13-docose + 0.0005 1-acylglycerol-3P-13-eicose + 0.0005 1-acylglycerol-3P-13-octade + 0.0005 1-acylglycerol-3P-15-tetra + 0.0931 1-acylglycerol-3P-4,7,10,13,16,19-doco + 0.0055 1-acylglycerol-3P-4,7,10,13,16-docosa + 0.0286 1-acylglycerol-3P-5,8,11,14,17-eico + 0.0005 1-acylglycerol-3P-5,8,11-eico + 0.0005 1-acylglycerol-3P-5-tetrade + 0.0005 1-acylglycerol-3P-6,9,12,15,18,21-tetra + 0.0005 1-acylglycerol-3P-6,9,12,15,18-tetraco + 0.0025 1-acylglycerol-3P-6,9,12,15-octa + 0.0005 1-acylglycerol-3P-6,9-octa + 0.0329 1-acylglycerol-3P-7,10,13,16,19-docosa + 0.0043 1-acylglycerol-3P-7,10,13,16-docosa + 0.0058 1-acylglycerol-3P-7-hexade + 0.0005 1-acylglycerol-3P-7-octade + 0.0005 1-acylglycerol-3P-7-tetrade + 0.0174 1-acylglycerol-3P-8,11,14,17-eico + 0.0005 1-acylglycerol-3P-8,11-eico + 0.0005 1-acylglycerol-3P-9,12,15,18,21-tetra + 0.0005 1-acylglycerol-3P-9,12,15,18-tetraco + 0.0005 1-acylglycerol-3P-9-eicose + 0.0005 1-acylglycerol-3P-9-heptade + 0.0005 1-acylglycerol-3P-9-octade + 0.0005 1-acylglycerol-3P-9-tetrade + 0.2005 1-acylglycerol-3P-arach + 0.0131 1-acylglycerol-3P-cis-vac + 0.0089 1-acylglycerol-3P-dihomo-gamma + 0.0005 1-acylglycerol-3P-docosa + 0.0005 1-acylglycerol-3P-eico + 0.0011 1-acylglycerol-3P-gamma-lin + 0.0005 1-acylglycerol-3P-heneico + 0.0005 1-acylglycerol-3P-heptade + 0.0005 1-acylglycerol-3P-hexacosa + 0.0005 1-acylglycerol-3P-hexecose + 0.0005 1-acylglycerol-3P-laur + 0.0177 1-acylglycerol-3P-lin + 0.0035 1-acylglycerol-3P-linolen + 0.0055 1-acylglycerol-3P-myrist + 0.0005 1-acylglycerol-3P-nanode + 0.0323 1-acylglycerol-3P-ol + 0.0337 1-acylglycerol-3P-palm + 0.0005 1-acylglycerol-3P-palmn + 0.0005 1-acylglycerol-3P-pentade + 0.4731 1-acylglycerol-3P-stea + 0.0005 1-acylglycerol-3P-tetraco + 0.0005 1-acylglycerol-3P-trico + 0.0005 1-acylglycerol-3P-tridec -> 1-acylglycerol-3P-LD-PS pool (liver tissue)  (cytosol)
   Evidence: PMID 16137926

34. HMR_0559
   0.0005 1-acylglycerol-3P-10,13,16,19-doco + 0.0005 1-acylglycerol-3P-10,13,16-docosa + 0.0005 1-acylglycerol-3P-10-heptade + 0.0005 1-acylglycerol-3P-11,14,17-eico + 0.0005 1-acylglycerol-3P-11,14-eicosa + 0.0005 1-acylglycerol-3P-11-docose + 0.0005 1-acylglycerol-3P-11-eico + 0.0005 1-acylglycerol-3P-12,15,18,21-tetra + 0.0005 1-acylglycerol-3P-13,16,19-doco + 0.0005 1-acylglycerol-3P-13,16-docosa + 0.0005 1-acylglycerol-3P-13-docose + 0.0005 1-acylglycerol-3P-13-eicose + 0.0005 1-acylglycerol-3P-13-octade + 0.0005 1-acylglycerol-3P-15-tetra + 0.0269 1-acylglycerol-3P-4,7,10,13,16,19-doco + 0.0124 1-acylglycerol-3P-4,7,10,13,16-docosa + 0.0043 1-acylglycerol-3P-5,8,11,14,17-eico + 0.0005 1-acylglycerol-3P-5,8,11-eico + 0.0005 1-acylglycerol-3P-5-tetrade + 0.0005 1-acylglycerol-3P-6,9,12,15,18,21-tetra + 0.0005 1-acylglycerol-3P-6,9,12,15,18-tetraco + 0.0027 1-acylglycerol-3P-6,9,12,15-octa + 0.0005 1-acylglycerol-3P-6,9-octa + 0.0101 1-acylglycerol-3P-7,10,13,16,19-docosa + 0.0031 1-acylglycerol-3P-7,10,13,16-docosa + 0.0053 1-acylglycerol-3P-7-hexade + 0.0005 1-acylglycerol-3P-7-octade + 0.0005 1-acylglycerol-3P-7-tetrade + 0.0179 1-acylglycerol-3P-8,11,14,17-eico + 0.0005 1-acylglycerol-3P-8,11-eico + 0.0005 1-acylglycerol-3P-9,12,15,18,21-tetra + 0.0005 1-acylglycerol-3P-9,12,15,18-tetraco + 0.0005 1-acylglycerol-3P-9-eicose + 0.0005 1-acylglycerol-3P-9-heptade + 0.0005 1-acylglycerol-3P-9-octade + 0.0005 1-acylglycerol-3P-9-tetrade + 0.2118 1-acylglycerol-3P-arach + 0.0266 1-acylglycerol-3P-cis-vac + 0.0228 1-acylglycerol-3P-dihomo-gamma + 0.0005 1-acylglycerol-3P-docosa + 0.0005 1-acylglycerol-3P-eico + 0.0012 1-acylglycerol-3P-gamma-lin + 0.0005 1-acylglycerol-3P-heneico + 0.0005 1-acylglycerol-3P-heptade + 0.0005 1-acylglycerol-3P-hexacosa + 0.0005 1-acylglycerol-3P-hexecose + 0.0005 1-acylglycerol-3P-laur + 0.0678 1-acylglycerol-3P-lin + 0.0019 1-acylglycerol-3P-linolen + 0.0056 1-acylglycerol-3P-myrist + 0.0005 1-acylglycerol-3P-nanode + 0.136 1-acylglycerol-3P-ol + 0.0678 1-acylglycerol-3P-palm + 0.0005 1-acylglycerol-3P-palmn + 0.0005 1-acylglycerol-3P-pentade + 0.3553 1-acylglycerol-3P-stea + 0.0005 1-acylglycerol-3P-tetraco + 0.0005 1-acylglycerol-3P-trico + 0.0005 1-acylglycerol-3P-tridec -> 1-acylglycerol-3P-LD-PI pool (liver tissue)  (cytosol)
   Evidence: PMID 16137927

35. HMR_0560
   0.002 1-acylglycerol-3P-10,13,16,19-doco + 0.002 1-acylglycerol-3P-10,13,16-docosa + 0.002 1-acylglycerol-3P-10-heptade + 0.002 1-acylglycerol-3P-11,14,17-eico + 0.002 1-acylglycerol-3P-11,14-eicosa + 0.002 1-acylglycerol-3P-11-docose + 0.002 1-acylglycerol-3P-11-eico + 0.002 1-acylglycerol-3P-12,15,18,21-tetra + 0.002 1-acylglycerol-3P-13,16,19-doco + 0.002 1-acylglycerol-3P-13,16-docosa + 0.002 1-acylglycerol-3P-13-docose + 0.002 1-acylglycerol-3P-13-eicose + 0.002 1-acylglycerol-3P-13-octade + 0.002 1-acylglycerol-3P-15-tetra + 0.003 1-acylglycerol-3P-4,7,10,13,16,19-doco + 0.002 1-acylglycerol-3P-4,7,10,13,16-docosa + 0.0068 1-acylglycerol-3P-5,8,11,14,17-eico + 0.002 1-acylglycerol-3P-5,8,11-eico + 0.002 1-acylglycerol-3P-5-tetrade + 0.002 1-acylglycerol-3P-6,9,12,15,18,21-tetra + 0.002 1-acylglycerol-3P-6,9,12,15,18-tetraco + 0.002 1-acylglycerol-3P-6,9,12,15-octa + 0.002 1-acylglycerol-3P-6,9-octa + 0.002 1-acylglycerol-3P-7,10,13,16,19-docosa + 0.002 1-acylglycerol-3P-7,10,13,16-docosa + 0.0358 1-acylglycerol-3P-7-hexade + 0.002 1-acylglycerol-3P-7-octade + 0.002 1-acylglycerol-3P-7-tetrade + 0.002 1-acylglycerol-3P-8,11,14,17-eico + 0.002 1-acylglycerol-3P-8,11-eico + 0.002 1-acylglycerol-3P-9,12,15,18,21-tetra + 0.002 1-acylglycerol-3P-9,12,15,18-tetraco + 0.002 1-acylglycerol-3P-9-eicose + 0.002 1-acylglycerol-3P-9-heptade + 0.002 1-acylglycerol-3P-9-octade + 0.002 1-acylglycerol-3P-9-tetrade + 0.0136 1-acylglycerol-3P-arach + 0.0453 1-acylglycerol-3P-cis-vac + 0.002 1-acylglycerol-3P-dihomo-gamma + 0.002 1-acylglycerol-3P-docosa + 0.002 1-acylglycerol-3P-eico + 0.002 1-acylglycerol-3P-gamma-lin + 0.002 1-acylglycerol-3P-heneico + 0.002 1-acylglycerol-3P-heptade + 0.002 1-acylglycerol-3P-hexacosa + 0.002 1-acylglycerol-3P-hexecose + 0.002 1-acylglycerol-3P-laur + 0.025 1-acylglycerol-3P-lin + 0.0075 1-acylglycerol-3P-linolen + 0.011 1-acylglycerol-3P-myrist + 0.002 1-acylglycerol-3P-nanode + 0.061 1-acylglycerol-3P-ol + 0.557 1-acylglycerol-3P-palm + 0.002 1-acylglycerol-3P-palmn + 0.002 1-acylglycerol-3P-pentade + 0.138 1-acylglycerol-3P-stea + 0.002 1-acylglycerol-3P-tetraco + 0.002 1-acylglycerol-3P-trico + 0.002 1-acylglycerol-3P-tridec -> 1-acylglycerol-3P-LD-SM pool (liver tissue)  (cytosol)
   Evidence: PMID 16137928

36. HMR_0561
   0.0001 1-acylglycerol-3P-10,13,16,19-doco + 0.0001 1-acylglycerol-3P-10,13,16-docosa + 0.0001 1-acylglycerol-3P-10-heptade + 0.0001 1-acylglycerol-3P-11,14,17-eico + 0.0001 1-acylglycerol-3P-11,14-eicosa + 0.0001 1-acylglycerol-3P-11-docose + 0.0001 1-acylglycerol-3P-11-eico + 0.0001 1-acylglycerol-3P-12,15,18,21-tetra + 0.0001 1-acylglycerol-3P-13,16,19-doco + 0.0001 1-acylglycerol-3P-13,16-docosa + 0.0001 1-acylglycerol-3P-13-docose + 0.0001 1-acylglycerol-3P-13-eicose + 0.0001 1-acylglycerol-3P-13-octade + 0.0001 1-acylglycerol-3P-15-tetra + 0.0081 1-acylglycerol-3P-4,7,10,13,16,19-doco + 0.0016 1-acylglycerol-3P-4,7,10,13,16-docosa + 0.0003 1-acylglycerol-3P-5,8,11,14,17-eico + 0.0001 1-acylglycerol-3P-5,8,11-eico + 0.0001 1-acylglycerol-3P-5-tetrade + 0.0001 1-acylglycerol-3P-6,9,12,15,18,21-tetra + 0.0001 1-acylglycerol-3P-6,9,12,15,18-tetraco + 0.0025 1-acylglycerol-3P-6,9,12,15-octa + 0.0001 1-acylglycerol-3P-6,9-octa + 0.0018 1-acylglycerol-3P-7,10,13,16,19-docosa + 0.0032 1-acylglycerol-3P-7,10,13,16-docosa + 0.0229 1-acylglycerol-3P-7-hexade + 0.0001 1-acylglycerol-3P-7-octade + 0.0001 1-acylglycerol-3P-7-tetrade + 0.0001 1-acylglycerol-3P-8,11,14,17-eico + 0.0001 1-acylglycerol-3P-8,11-eico + 0.0001 1-acylglycerol-3P-9,12,15,18,21-tetra + 0.0001 1-acylglycerol-3P-9,12,15,18-tetraco + 0.0001 1-acylglycerol-3P-9-eicose + 0.0001 1-acylglycerol-3P-9-heptade + 0.0001 1-acylglycerol-3P-9-octade + 0.0001 1-acylglycerol-3P-9-tetrade + 0.0521 1-acylglycerol-3P-arach + 0.0217 1-acylglycerol-3P-cis-vac + 0.0023 1-acylglycerol-3P-dihomo-gamma + 0.0001 1-acylglycerol-3P-docosa + 0.0001 1-acylglycerol-3P-eico + 0.003 1-acylglycerol-3P-gamma-lin + 0.0001 1-acylglycerol-3P-heneico + 0.0001 1-acylglycerol-3P-heptade + 0.0001 1-acylglycerol-3P-hexacosa + 0.0001 1-acylglycerol-3P-hexecose + 0.0001 1-acylglycerol-3P-laur + 0.281 1-acylglycerol-3P-lin + 0.0119 1-acylglycerol-3P-linolen + 0.0024 1-acylglycerol-3P-myrist + 0.0001 1-acylglycerol-3P-nanode + 0.4226 1-acylglycerol-3P-ol + 0.12 1-acylglycerol-3P-palm + 0.0001 1-acylglycerol-3P-palmn + 0.0001 1-acylglycerol-3P-pentade + 0.0384 1-acylglycerol-3P-stea + 0.0001 1-acylglycerol-3P-tetraco + 0.0001 1-acylglycerol-3P-trico + 0.0001 1-acylglycerol-3P-tridec -> 1-acylglycerol-3P-bile-PC pool  (cytosol)
   Evidence: PMID 3111757

37. acyl-CoA pool formation and breakdown (HMR_10036)
   acyl-CoA pool <-> 0.0004 (10Z)-heptadecenoyl-CoA + 0.0004 (11Z)-docosenoyl-CoA + 0.0004 (11Z)-eicosenoyl-CoA + 0.0004 (11Z,14Z)-eicosadienoyl-CoA + 0.0004 (11Z,14Z,17Z)-eicosatrienoyl-CoA + 0.0004 (13Z)-docosenoyl-CoA + 0.0004 (13Z)-eicosenoyl-CoA + 0.0004 (13Z)-octadecenoyl-CoA + 0.0004 (13Z,16Z)-docosadienoyl-CoA + 0.0004 (15Z)-tetracosenoyl-CoA + 0.0038 (4Z,7Z,10Z,13Z,16Z)-docosapentaenoyl-CoA + 0.0278 (4Z,7Z,10Z,13Z,16Z,19Z)-docosahexaenoyl-CoA + 0.0004 (5Z,8Z,11Z)-eicosatrienoyl-CoA + 0.0116 (5Z,8Z,11Z,14Z,17Z)-eicosapentaenoyl-CoA + 0.0004 (6Z,9Z)-octadecadienoyl-CoA + 0.0025 (6Z,9Z,12Z,15Z)-octadecatetraenoyl-CoA + 0.0004 (6Z,9Z,12Z,15Z,18Z)-tetracosapentaenoyl-CoA + 0.0004 (6Z,9Z,12Z,15Z,18Z,21Z)-tetracosahexaenoyl-CoA + 0.0004 (7Z)-octadecenoyl-CoA + 0.0004 (7Z)-tetradecenoyl-CoA + 0.0014 (7Z,10Z,13Z,16Z)-docosatetraenoyl-CoA + 0.0059 (7Z,10Z,13Z,16Z,19Z)-docosapentaenoyl-CoA + 0.0004 (8Z,11Z)-eicosadienoyl-CoA + 0.0115 (8Z,11Z,14Z,17Z)-eicosatetraenoyl-CoA + 0.0004 (9E)-octadecenoyl-CoA + 0.0004 (9E)-tetradecenoyl-CoA + 0.0004 (9Z,12Z,15Z,18Z)-tetracosatetraenoyl-CoA + 0.0004 (9Z,12Z,15Z,18Z,21Z)-tetracosapentaenoyl-CoA + 0.0004 10,13,16,19-docosatetraenoyl-CoA + 0.0004 10,13,16-docosatrienoyl-CoA + 0.0004 12,15,18,21-tetracosatetraenoyl-CoA + 0.0004 13,16,19-docosatrienoyl-CoA + 0.0004 5-tetradecenoyl-CoA + 0.0004 7-hexadecenoyl-CoA + 0.0004 9-eicosenoyl-CoA + 0.0004 9-heptadecenoyl-CoA + 0.1083 arachidonyl-CoA + 0.025 cis-vaccenoyl-CoA + 0.0215 dihomo-gamma-linolenoyl-CoA + 0.0004 docosanoyl-CoA + 0.0004 eicosanoyl-CoA + 0.0029 gamma-linolenoyl-CoA + 0.0004 heneicosanoyl-CoA + 0.0004 heptadecanoyl-CoA + 0.0004 hexacosanoyl-CoA + 0.0004 hexacosenoyl-CoA + 0.0004 lauroyl-CoA + 0.0084 linolenoyl-CoA + 0.1915 linoleoyl-CoA + 0.0133 myristoyl-CoA + 0.0004 nonadecanoyl-CoA + 0.1545 oleoyl-CoA + 0.0219 palmitoleoyl-CoA + 0.222 palmitoyl-CoA + 0.0004 pentadecanoyl-CoA + 0.1498 stearoyl-CoA + 0.0004 tetracosanoyl-CoA + 0.0004 tricosanoyl-CoA + 0.0004 tridecanoyl-CoA  (cytosol)

38. HMR_0545
   0.0001 (10Z)-heptadecenoyl-CoA + 0.0001 (11Z)-docosenoyl-CoA + 0.0001 (11Z)-eicosenoyl-CoA + 0.0001 (11Z,14Z)-eicosadienoyl-CoA + 0.0001 (11Z,14Z,17Z)-eicosatrienoyl-CoA + 0.0001 (13Z)-docosenoyl-CoA + 0.0001 (13Z)-eicosenoyl-CoA + 0.0001 (13Z)-octadecenoyl-CoA + 0.0001 (13Z,16Z)-docosadienoyl-CoA + 0.0001 (15Z)-tetracosenoyl-CoA + 0.0008 (4Z,7Z,10Z,13Z,16Z)-docosapentaenoyl-CoA + 0.0268 (4Z,7Z,10Z,13Z,16Z,19Z)-docosahexaenoyl-CoA + 0.0001 (5Z,8Z,11Z)-eicosatrienoyl-CoA + 0.0068 (5Z,8Z,11Z,14Z,17Z)-eicosapentaenoyl-CoA + 0.0001 (6Z,9Z)-octadecadienoyl-CoA + 0.0024 (6Z,9Z,12Z,15Z)-octadecatetraenoyl-CoA + 0.0001 (6Z,9Z,12Z,15Z,18Z)-tetracosapentaenoyl-CoA + 0.0001 (6Z,9Z,12Z,15Z,18Z,21Z)-tetracosahexaenoyl-CoA + 0.0001 (7Z)-octadecenoyl-CoA + 0.0001 (7Z)-tetradecenoyl-CoA + 0.0008 (7Z,10Z,13Z,16Z)-docosatetraenoyl-CoA + 0.0053 (7Z,10Z,13Z,16Z,19Z)-docosapentaenoyl-CoA + 0.0001 (8Z,11Z)-eicosadienoyl-CoA + 0.0001 (8Z,11Z,14Z,17Z)-eicosatetraenoyl-CoA + 0.0001 (9E)-octadecenoyl-CoA + 0.0001 (9E)-tetradecenoyl-CoA + 0.0001 (9Z,12Z,15Z,18Z)-tetracosatetraenoyl-CoA + 0.0001 (9Z,12Z,15Z,18Z,21Z)-tetracosapentaenoyl-CoA + 0.0001 10,13,16,19-docosatetraenoyl-CoA + 0.0001 10,13,16-docosatrienoyl-CoA + 0.0001 12,15,18,21-tetracosatetraenoyl-CoA + 0.0001 13,16,19-docosatrienoyl-CoA + 0.0001 5-tetradecenoyl-CoA + 0.0288 7-hexadecenoyl-CoA + 0.0001 9-eicosenoyl-CoA + 0.0001 9-heptadecenoyl-CoA + 0.0544 arachidonyl-CoA + 0.0241 cis-vaccenoyl-CoA + 0.0091 dihomo-gamma-linolenoyl-CoA + 0.0001 docosanoyl-CoA + 0.0001 eicosanoyl-CoA + 0.0048 gamma-linolenoyl-CoA + 0.0001 heneicosanoyl-CoA + 0.0001 heptadecanoyl-CoA + 0.0001 hexacosanoyl-CoA + 0.0001 hexacosenoyl-CoA + 0.0001 lauroyl-CoA + 0.0031 linolenoyl-CoA + 0.16 linoleoyl-CoA + 0.0174 myristoyl-CoA + 0.0001 nonadecanoyl-CoA + 0.2632 oleoyl-CoA + 0.0001 palmitoleoyl-CoA + 0.27 palmitoyl-CoA + 0.0001 pentadecanoyl-CoA + 0.118 stearoyl-CoA + 0.0001 tetracosanoyl-CoA + 0.0001 tricosanoyl-CoA + 0.0001 tridecanoyl-CoA -> acyl-CoA-CL pool (liver tissue)  (cytosol)
   Evidence: PMID 1550861

39. HMR_0546
   0.0001 (10Z)-heptadecenoyl-CoA + 0.0001 (11Z)-docosenoyl-CoA + 0.0001 (11Z)-eicosenoyl-CoA + 0.0001 (11Z,14Z)-eicosadienoyl-CoA + 0.0001 (11Z,14Z,17Z)-eicosatrienoyl-CoA + 0.0001 (13Z)-docosenoyl-CoA + 0.0001 (13Z)-eicosenoyl-CoA + 0.0001 (13Z)-octadecenoyl-CoA + 0.0001 (13Z,16Z)-docosadienoyl-CoA + 0.0001 (15Z)-tetracosenoyl-CoA + 0.0016 (4Z,7Z,10Z,13Z,16Z)-docosapentaenoyl-CoA + 0.0081 (4Z,7Z,10Z,13Z,16Z,19Z)-docosahexaenoyl-CoA + 0.0001 (5Z,8Z,11Z)-eicosatrienoyl-CoA + 0.0003 (5Z,8Z,11Z,14Z,17Z)-eicosapentaenoyl-CoA + 0.0001 (6Z,9Z)-octadecadienoyl-CoA + 0.0025 (6Z,9Z,12Z,15Z)-octadecatetraenoyl-CoA + 0.0001 (6Z,9Z,12Z,15Z,18Z)-tetracosapentaenoyl-CoA + 0.0001 (6Z,9Z,12Z,15Z,18Z,21Z)-tetracosahexaenoyl-CoA + 0.0001 (7Z)-octadecenoyl-CoA + 0.0001 (7Z)-tetradecenoyl-CoA + 0.0032 (7Z,10Z,13Z,16Z)-docosatetraenoyl-CoA + 0.0018 (7Z,10Z,13Z,16Z,19Z)-docosapentaenoyl-CoA + 0.0001 (8Z,11Z)-eicosadienoyl-CoA + 0.0001 (8Z,11Z,14Z,17Z)-eicosatetraenoyl-CoA + 0.0001 (9E)-octadecenoyl-CoA + 0.0001 (9E)-tetradecenoyl-CoA + 0.0001 (9Z,12Z,15Z,18Z)-tetracosatetraenoyl-CoA + 0.0001 (9Z,12Z,15Z,18Z,21Z)-tetracosapentaenoyl-CoA + 0.0001 10,13,16,19-docosatetraenoyl-CoA + 0.0001 10,13,16-docosatrienoyl-CoA + 0.0001 12,15,18,21-tetracosatetraenoyl-CoA + 0.0001 13,16,19-docosatrienoyl-CoA + 0.0001 5-tetradecenoyl-CoA + 0.0229 7-hexadecenoyl-CoA + 0.0001 9-eicosenoyl-CoA + 0.0001 9-heptadecenoyl-CoA + 0.0521 arachidonyl-CoA + 0.0217 cis-vaccenoyl-CoA + 0.0023 dihomo-gamma-linolenoyl-CoA + 0.0001 docosanoyl-CoA + 0.0001 eicosanoyl-CoA + 0.003 gamma-linolenoyl-CoA + 0.0001 heneicosanoyl-CoA + 0.0001 heptadecanoyl-CoA + 0.0001 hexacosanoyl-CoA + 0.0001 hexacosenoyl-CoA + 0.0001 lauroyl-CoA + 0.0119 linolenoyl-CoA + 0.281 linoleoyl-CoA + 0.0024 myristoyl-CoA + 0.0001 nonadecanoyl-CoA + 0.4226 oleoyl-CoA + 0.0001 palmitoleoyl-CoA + 0.12 palmitoyl-CoA + 0.0001 pentadecanoyl-CoA + 0.0384 stearoyl-CoA + 0.0001 tetracosanoyl-CoA + 0.0001 tricosanoyl-CoA + 0.0001 tridecanoyl-CoA -> acyl-CoA-LD-TG2 pool (liver tissue)  (cytosol)
   Evidence: PMID 16137923

40. HMR_0547
   0.0001 (10Z)-heptadecenoyl-CoA + 0.0001 (11Z)-docosenoyl-CoA + 0.0001 (11Z)-eicosenoyl-CoA + 0.0001 (11Z,14Z)-eicosadienoyl-CoA + 0.0001 (11Z,14Z,17Z)-eicosatrienoyl-CoA + 0.0001 (13Z)-docosenoyl-CoA + 0.0001 (13Z)-eicosenoyl-CoA + 0.0001 (13Z)-octadecenoyl-CoA + 0.0001 (13Z,16Z)-docosadienoyl-CoA + 0.0001 (15Z)-tetracosenoyl-CoA + 0.0011 (4Z,7Z,10Z,13Z,16Z)-docosapentaenoyl-CoA + 0.0221 (4Z,7Z,10Z,13Z,16Z,19Z)-docosahexaenoyl-CoA + 0.0001 (5Z,8Z,11Z)-eicosatrienoyl-CoA + 0.0035 (5Z,8Z,11Z,14Z,17Z)-eicosapentaenoyl-CoA + 0.0001 (6Z,9Z)-octadecadienoyl-CoA + 0.0026 (6Z,9Z,12Z,15Z)-octadecatetraenoyl-CoA + 0.0001 (6Z,9Z,12Z,15Z,18Z)-tetracosapentaenoyl-CoA + 0.0001 (6Z,9Z,12Z,15Z,18Z,21Z)-tetracosahexaenoyl-CoA + 0.0001 (7Z)-octadecenoyl-CoA + 0.0001 (7Z)-tetradecenoyl-CoA + 0.0022 (7Z,10Z,13Z,16Z)-docosatetraenoyl-CoA + 0.0038 (7Z,10Z,13Z,16Z,19Z)-docosapentaenoyl-CoA + 0.0001 (8Z,11Z)-eicosadienoyl-CoA + 0.0001 (8Z,11Z,14Z,17Z)-eicosatetraenoyl-CoA + 0.0001 (9E)-octadecenoyl-CoA + 0.0001 (9E)-tetradecenoyl-CoA + 0.0001 (9Z,12Z,15Z,18Z)-tetracosatetraenoyl-CoA + 0.0001 (9Z,12Z,15Z,18Z,21Z)-tetracosapentaenoyl-CoA + 0.0001 10,13,16,19-docosatetraenoyl-CoA + 0.0001 10,13,16-docosatrienoyl-CoA + 0.0001 12,15,18,21-tetracosatetraenoyl-CoA + 0.0001 13,16,19-docosatrienoyl-CoA + 0.0001 5-tetradecenoyl-CoA + 0.014 7-hexadecenoyl-CoA + 0.0001 9-eicosenoyl-CoA + 0.0001 9-heptadecenoyl-CoA + 0.0264 arachidonyl-CoA + 0.0194 cis-vaccenoyl-CoA + 0.0141 dihomo-gamma-linolenoyl-CoA + 0.0001 docosanoyl-CoA + 0.0001 eicosanoyl-CoA + 0.0081 gamma-linolenoyl-CoA + 0.0001 heneicosanoyl-CoA + 0.0001 heptadecanoyl-CoA + 0.0001 hexacosanoyl-CoA + 0.0001 hexacosenoyl-CoA + 0.0001 lauroyl-CoA + 0.0023 linolenoyl-CoA + 0.278 linoleoyl-CoA + 0.003 myristoyl-CoA + 0.0001 nonadecanoyl-CoA + 0.4519 oleoyl-CoA + 0.0001 palmitoleoyl-CoA + 0.0849 palmitoyl-CoA + 0.0001 pentadecanoyl-CoA + 0.0584 stearoyl-CoA + 0.0001 tetracosanoyl-CoA + 0.0001 tricosanoyl-CoA + 0.0001 tridecanoyl-CoA -> acyl-CoA-LD-TG3 pool (liver tissue)  (cytosol)
   Evidence: PMID 16137924

41. HMR_0548
   0.0005 (10Z)-heptadecenoyl-CoA + 0.0005 (11Z)-docosenoyl-CoA + 0.0005 (11Z)-eicosenoyl-CoA + 0.0005 (11Z,14Z)-eicosadienoyl-CoA + 0.0005 (11Z,14Z,17Z)-eicosatrienoyl-CoA + 0.0005 (13Z)-docosenoyl-CoA + 0.0005 (13Z)-eicosenoyl-CoA + 0.0005 (13Z)-octadecenoyl-CoA + 0.0005 (13Z,16Z)-docosadienoyl-CoA + 0.0005 (15Z)-tetracosenoyl-CoA + 0.0039 (4Z,7Z,10Z,13Z,16Z)-docosapentaenoyl-CoA + 0.0252 (4Z,7Z,10Z,13Z,16Z,19Z)-docosahexaenoyl-CoA + 0.0005 (5Z,8Z,11Z)-eicosatrienoyl-CoA + 0.0109 (5Z,8Z,11Z,14Z,17Z)-eicosapentaenoyl-CoA + 0.0005 (6Z,9Z)-octadecadienoyl-CoA + 0.0026 (6Z,9Z,12Z,15Z)-octadecatetraenoyl-CoA + 0.0005 (6Z,9Z,12Z,15Z,18Z)-tetracosapentaenoyl-CoA + 0.0005 (6Z,9Z,12Z,15Z,18Z,21Z)-tetracosahexaenoyl-CoA + 0.0005 (7Z)-octadecenoyl-CoA + 0.0005 (7Z)-tetradecenoyl-CoA + 0.0011 (7Z,10Z,13Z,16Z)-docosatetraenoyl-CoA + 0.0056 (7Z,10Z,13Z,16Z,19Z)-docosapentaenoyl-CoA + 0.0005 (8Z,11Z)-eicosadienoyl-CoA + 0.0178 (8Z,11Z,14Z,17Z)-eicosatetraenoyl-CoA + 0.0005 (9E)-octadecenoyl-CoA + 0.0005 (9E)-tetradecenoyl-CoA + 0.0005 (9Z,12Z,15Z,18Z)-tetracosatetraenoyl-CoA + 0.0005 (9Z,12Z,15Z,18Z,21Z)-tetracosapentaenoyl-CoA + 0.0005 10,13,16,19-docosatetraenoyl-CoA + 0.0005 10,13,16-docosatrienoyl-CoA + 0.0005 12,15,18,21-tetracosatetraenoyl-CoA + 0.0005 13,16,19-docosatrienoyl-CoA + 0.0005 5-tetradecenoyl-CoA + 0.0105 7-hexadecenoyl-CoA + 0.0005 9-eicosenoyl-CoA + 0.0005 9-heptadecenoyl-CoA + 0.0709 arachidonyl-CoA + 0.0271 cis-vaccenoyl-CoA + 0.0228 dihomo-gamma-linolenoyl-CoA + 0.0005 docosanoyl-CoA + 0.0005 eicosanoyl-CoA + 0.0036 gamma-linolenoyl-CoA + 0.0005 heneicosanoyl-CoA + 0.0005 heptadecanoyl-CoA + 0.0005 hexacosanoyl-CoA + 0.0005 hexacosenoyl-CoA + 0.0005 lauroyl-CoA + 0.0047 linolenoyl-CoA + 0.2479 linoleoyl-CoA + 0.0054 myristoyl-CoA + 0.0005 nonadecanoyl-CoA + 0.1143 oleoyl-CoA + 0.0005 palmitoleoyl-CoA + 0.2781 palmitoyl-CoA + 0.0005 pentadecanoyl-CoA + 0.1271 stearoyl-CoA + 0.0005 tetracosanoyl-CoA + 0.0005 tricosanoyl-CoA + 0.0005 tridecanoyl-CoA -> acyl-CoA-LD-PC pool (liver tissue)  (cytosol)
   Evidence: PMID 16137925

42. HMR_0549
   0.0005 (10Z)-heptadecenoyl-CoA + 0.0005 (11Z)-docosenoyl-CoA + 0.0005 (11Z)-eicosenoyl-CoA + 0.0005 (11Z,14Z)-eicosadienoyl-CoA + 0.0005 (11Z,14Z,17Z)-eicosatrienoyl-CoA + 0.0005 (13Z)-docosenoyl-CoA + 0.0005 (13Z)-eicosenoyl-CoA + 0.0005 (13Z)-octadecenoyl-CoA + 0.0005 (13Z,16Z)-docosadienoyl-CoA + 0.0005 (15Z)-tetracosenoyl-CoA + 0.0052 (4Z,7Z,10Z,13Z,16Z)-docosapentaenoyl-CoA + 0.0459 (4Z,7Z,10Z,13Z,16Z,19Z)-docosahexaenoyl-CoA + 0.0005 (5Z,8Z,11Z)-eicosatrienoyl-CoA + 0.0221 (5Z,8Z,11Z,14Z,17Z)-eicosapentaenoyl-CoA + 0.0005 (6Z,9Z)-octadecadienoyl-CoA + 0.0025 (6Z,9Z,12Z,15Z)-octadecatetraenoyl-CoA + 0.0005 (6Z,9Z,12Z,15Z,18Z)-tetracosapentaenoyl-CoA + 0.0005 (6Z,9Z,12Z,15Z,18Z,21Z)-tetracosahexaenoyl-CoA + 0.0005 (7Z)-octadecenoyl-CoA + 0.0005 (7Z)-tetradecenoyl-CoA + 0.0007 (7Z,10Z,13Z,16Z)-docosatetraenoyl-CoA + 0.0067 (7Z,10Z,13Z,16Z,19Z)-docosapentaenoyl-CoA + 0.0005 (8Z,11Z)-eicosadienoyl-CoA + 0.0163 (8Z,11Z,14Z,17Z)-eicosatetraenoyl-CoA + 0.0005 (9E)-octadecenoyl-CoA + 0.0005 (9E)-tetradecenoyl-CoA + 0.0005 (9Z,12Z,15Z,18Z)-tetracosatetraenoyl-CoA + 0.0005 (9Z,12Z,15Z,18Z,21Z)-tetracosapentaenoyl-CoA + 0.0005 10,13,16,19-docosatetraenoyl-CoA + 0.0005 10,13,16-docosatrienoyl-CoA + 0.0005 12,15,18,21-tetracosatetraenoyl-CoA + 0.0005 13,16,19-docosatrienoyl-CoA + 0.0005 5-tetradecenoyl-CoA + 0.0327 7-hexadecenoyl-CoA + 0.0005 9-eicosenoyl-CoA + 0.0005 9-heptadecenoyl-CoA + 0.2125 arachidonyl-CoA + 0.0285 cis-vaccenoyl-CoA + 0.0411 dihomo-gamma-linolenoyl-CoA + 0.0005 docosanoyl-CoA + 0.0005 eicosanoyl-CoA + 0.0011 gamma-linolenoyl-CoA + 0.0005 heneicosanoyl-CoA + 0.0005 heptadecanoyl-CoA + 0.0005 hexacosanoyl-CoA + 0.0005 hexacosenoyl-CoA + 0.0005 lauroyl-CoA + 0.0166 linolenoyl-CoA + 0.1312 linoleoyl-CoA + 0.0319 myristoyl-CoA + 0.0005 nonadecanoyl-CoA + 0.0619 oleoyl-CoA + 0.0005 palmitoleoyl-CoA + 0.1243 palmitoyl-CoA + 0.0005 pentadecanoyl-CoA + 0.1983 stearoyl-CoA + 0.0005 tetracosanoyl-CoA + 0.0005 tricosanoyl-CoA + 0.0005 tridecanoyl-CoA -> acyl-CoA-LD-PE pool (liver tissue)  (cytosol)
   Evidence: PMID 16137926

43. HMR_0550
   0.0005 (10Z)-heptadecenoyl-CoA + 0.0005 (11Z)-docosenoyl-CoA + 0.0005 (11Z)-eicosenoyl-CoA + 0.0005 (11Z,14Z)-eicosadienoyl-CoA + 0.0005 (11Z,14Z,17Z)-eicosatrienoyl-CoA + 0.0005 (13Z)-docosenoyl-CoA + 0.0005 (13Z)-eicosenoyl-CoA + 0.0005 (13Z)-octadecenoyl-CoA + 0.0005 (13Z,16Z)-docosadienoyl-CoA + 0.0005 (15Z)-tetracosenoyl-CoA + 0.0055 (4Z,7Z,10Z,13Z,16Z)-docosapentaenoyl-CoA + 0.0931 (4Z,7Z,10Z,13Z,16Z,19Z)-docosahexaenoyl-CoA + 0.0005 (5Z,8Z,11Z)-eicosatrienoyl-CoA + 0.0286 (5Z,8Z,11Z,14Z,17Z)-eicosapentaenoyl-CoA + 0.0005 (6Z,9Z)-octadecadienoyl-CoA + 0.0025 (6Z,9Z,12Z,15Z)-octadecatetraenoyl-CoA + 0.0005 (6Z,9Z,12Z,15Z,18Z)-tetracosapentaenoyl-CoA + 0.0005 (6Z,9Z,12Z,15Z,18Z,21Z)-tetracosahexaenoyl-CoA + 0.0005 (7Z)-octadecenoyl-CoA + 0.0005 (7Z)-tetradecenoyl-CoA + 0.0043 (7Z,10Z,13Z,16Z)-docosatetraenoyl-CoA + 0.0329 (7Z,10Z,13Z,16Z,19Z)-docosapentaenoyl-CoA + 0.0005 (8Z,11Z)-eicosadienoyl-CoA + 0.0174 (8Z,11Z,14Z,17Z)-eicosatetraenoyl-CoA + 0.0005 (9E)-octadecenoyl-CoA + 0.0005 (9E)-tetradecenoyl-CoA + 0.0005 (9Z,12Z,15Z,18Z)-tetracosatetraenoyl-CoA + 0.0005 (9Z,12Z,15Z,18Z,21Z)-tetracosapentaenoyl-CoA + 0.0005 10,13,16,19-docosatetraenoyl-CoA + 0.0005 10,13,16-docosatrienoyl-CoA + 0.0005 12,15,18,21-tetracosatetraenoyl-CoA + 0.0005 13,16,19-docosatrienoyl-CoA + 0.0005 5-tetradecenoyl-CoA + 0.0058 7-hexadecenoyl-CoA + 0.0005 9-eicosenoyl-CoA + 0.0005 9-heptadecenoyl-CoA + 0.2005 arachidonyl-CoA + 0.0131 cis-vaccenoyl-CoA + 0.0089 dihomo-gamma-linolenoyl-CoA + 0.0005 docosanoyl-CoA + 0.0005 eicosanoyl-CoA + 0.0011 gamma-linolenoyl-CoA + 0.0005 heneicosanoyl-CoA + 0.0005 heptadecanoyl-CoA + 0.0005 hexacosanoyl-CoA + 0.0005 hexacosenoyl-CoA + 0.0005 lauroyl-CoA + 0.0035 linolenoyl-CoA + 0.0177 linoleoyl-CoA + 0.0055 myristoyl-CoA + 0.0005 nonadecanoyl-CoA + 0.0323 oleoyl-CoA + 0.0005 palmitoleoyl-CoA + 0.0337 palmitoyl-CoA + 0.0005 pentadecanoyl-CoA + 0.4731 stearoyl-CoA + 0.0005 tetracosanoyl-CoA + 0.0005 tricosanoyl-CoA + 0.0005 tridecanoyl-CoA -> acyl-CoA-LD-PS pool (liver tissue)  (cytosol)
   Evidence: PMID 16137927

44. HMR_0551
   0.0005 (10Z)-heptadecenoyl-CoA + 0.0005 (11Z)-docosenoyl-CoA + 0.0005 (11Z)-eicosenoyl-CoA + 0.0005 (11Z,14Z)-eicosadienoyl-CoA + 0.0005 (11Z,14Z,17Z)-eicosatrienoyl-CoA + 0.0005 (13Z)-docosenoyl-CoA + 0.0005 (13Z)-eicosenoyl-CoA + 0.0005 (13Z)-octadecenoyl-CoA + 0.0005 (13Z,16Z)-docosadienoyl-CoA + 0.0005 (15Z)-tetracosenoyl-CoA + 0.0124 (4Z,7Z,10Z,13Z,16Z)-docosapentaenoyl-CoA + 0.0269 (4Z,7Z,10Z,13Z,16Z,19Z)-docosahexaenoyl-CoA + 0.0005 (5Z,8Z,11Z)-eicosatrienoyl-CoA + 0.0043 (5Z,8Z,11Z,14Z,17Z)-eicosapentaenoyl-CoA + 0.0005 (6Z,9Z)-octadecadienoyl-CoA + 0.0027 (6Z,9Z,12Z,15Z)-octadecatetraenoyl-CoA + 0.0005 (6Z,9Z,12Z,15Z,18Z)-tetracosapentaenoyl-CoA + 0.0005 (6Z,9Z,12Z,15Z,18Z,21Z)-tetracosahexaenoyl-CoA + 0.0005 (7Z)-octadecenoyl-CoA + 0.0005 (7Z)-tetradecenoyl-CoA + 0.0031 (7Z,10Z,13Z,16Z)-docosatetraenoyl-CoA + 0.0101 (7Z,10Z,13Z,16Z,19Z)-docosapentaenoyl-CoA + 0.0005 (8Z,11Z)-eicosadienoyl-CoA + 0.0179 (8Z,11Z,14Z,17Z)-eicosatetraenoyl-CoA + 0.0005 (9E)-octadecenoyl-CoA + 0.0005 (9E)-tetradecenoyl-CoA + 0.0005 (9Z,12Z,15Z,18Z)-tetracosatetraenoyl-CoA + 0.0005 (9Z,12Z,15Z,18Z,21Z)-tetracosapentaenoyl-CoA + 0.0005 10,13,16,19-docosatetraenoyl-CoA + 0.0005 10,13,16-docosatrienoyl-CoA + 0.0005 12,15,18,21-tetracosatetraenoyl-CoA + 0.0005 13,16,19-docosatrienoyl-CoA + 0.0005 5-tetradecenoyl-CoA + 0.0053 7-hexadecenoyl-CoA + 0.0005 9-eicosenoyl-CoA + 0.0005 9-heptadecenoyl-CoA + 0.2118 arachidonyl-CoA + 0.0266 cis-vaccenoyl-CoA + 0.0228 dihomo-gamma-linolenoyl-CoA + 0.0005 docosanoyl-CoA + 0.0005 eicosanoyl-CoA + 0.0012 gamma-linolenoyl-CoA + 0.0005 heneicosanoyl-CoA + 0.0005 heptadecanoyl-CoA + 0.0005 hexacosanoyl-CoA + 0.0005 hexacosenoyl-CoA + 0.0005 lauroyl-CoA + 0.0019 linolenoyl-CoA + 0.0678 linoleoyl-CoA + 0.0056 myristoyl-CoA + 0.0005 nonadecanoyl-CoA + 0.136 oleoyl-CoA + 0.0005 palmitoleoyl-CoA + 0.0678 palmitoyl-CoA + 0.0005 pentadecanoyl-CoA + 0.3553 stearoyl-CoA + 0.0005 tetracosanoyl-CoA + 0.0005 tricosanoyl-CoA + 0.0005 tridecanoyl-CoA -> acyl-CoA-LD-PI pool (liver tissue)  (cytosol)
   Evidence: PMID 16137928

45. HMR_0552
   0.002 (10Z)-heptadecenoyl-CoA + 0.002 (11Z)-docosenoyl-CoA + 0.002 (11Z)-eicosenoyl-CoA + 0.002 (11Z,14Z)-eicosadienoyl-CoA + 0.002 (11Z,14Z,17Z)-eicosatrienoyl-CoA + 0.002 (13Z)-docosenoyl-CoA + 0.002 (13Z)-eicosenoyl-CoA + 0.002 (13Z)-octadecenoyl-CoA + 0.002 (13Z,16Z)-docosadienoyl-CoA + 0.002 (15Z)-tetracosenoyl-CoA + 0.002 (4Z,7Z,10Z,13Z,16Z)-docosapentaenoyl-CoA + 0.003 (4Z,7Z,10Z,13Z,16Z,19Z)-docosahexaenoyl-CoA + 0.002 (5Z,8Z,11Z)-eicosatrienoyl-CoA + 0.0068 (5Z,8Z,11Z,14Z,17Z)-eicosapentaenoyl-CoA + 0.002 (6Z,9Z)-octadecadienoyl-CoA + 0.002 (6Z,9Z,12Z,15Z)-octadecatetraenoyl-CoA + 0.002 (6Z,9Z,12Z,15Z,18Z)-tetracosapentaenoyl-CoA + 0.002 (6Z,9Z,12Z,15Z,18Z,21Z)-tetracosahexaenoyl-CoA + 0.002 (7Z)-octadecenoyl-CoA + 0.002 (7Z)-tetradecenoyl-CoA + 0.002 (7Z,10Z,13Z,16Z)-docosatetraenoyl-CoA + 0.002 (7Z,10Z,13Z,16Z,19Z)-docosapentaenoyl-CoA + 0.002 (8Z,11Z)-eicosadienoyl-CoA + 0.002 (8Z,11Z,14Z,17Z)-eicosatetraenoyl-CoA + 0.002 (9E)-octadecenoyl-CoA + 0.002 (9E)-tetradecenoyl-CoA + 0.002 (9Z,12Z,15Z,18Z)-tetracosatetraenoyl-CoA + 0.002 (9Z,12Z,15Z,18Z,21Z)-tetracosapentaenoyl-CoA + 0.002 10,13,16,19-docosatetraenoyl-CoA + 0.002 10,13,16-docosatrienoyl-CoA + 0.002 12,15,18,21-tetracosatetraenoyl-CoA + 0.002 13,16,19-docosatrienoyl-CoA + 0.002 5-tetradecenoyl-CoA + 0.0358 7-hexadecenoyl-CoA + 0.002 9-eicosenoyl-CoA + 0.002 9-heptadecenoyl-CoA + 0.0136 arachidonyl-CoA + 0.0453 cis-vaccenoyl-CoA + 0.002 dihomo-gamma-linolenoyl-CoA + 0.002 docosanoyl-CoA + 0.002 eicosanoyl-CoA + 0.002 gamma-linolenoyl-CoA + 0.002 heneicosanoyl-CoA + 0.002 heptadecanoyl-CoA + 0.002 hexacosanoyl-CoA + 0.002 hexacosenoyl-CoA + 0.002 lauroyl-CoA + 0.0075 linolenoyl-CoA + 0.025 linoleoyl-CoA + 0.011 myristoyl-CoA + 0.002 nonadecanoyl-CoA + 0.061 oleoyl-CoA + 0.002 palmitoleoyl-CoA + 0.557 palmitoyl-CoA + 0.002 pentadecanoyl-CoA + 0.138 stearoyl-CoA + 0.002 tetracosanoyl-CoA + 0.002 tricosanoyl-CoA + 0.002 tridecanoyl-CoA -> acyl-CoA-LD-SM pool (liver tissue)  (cytosol)
   Evidence: PMID 16137929

46. HMR_0553
   0.0001 (10Z)-heptadecenoyl-CoA + 0.0001 (11Z)-docosenoyl-CoA + 0.0001 (11Z)-eicosenoyl-CoA + 0.0001 (11Z,14Z)-eicosadienoyl-CoA + 0.0001 (11Z,14Z,17Z)-eicosatrienoyl-CoA + 0.0001 (13Z)-docosenoyl-CoA + 0.0001 (13Z)-eicosenoyl-CoA + 0.0001 (13Z)-octadecenoyl-CoA + 0.0001 (13Z,16Z)-docosadienoyl-CoA + 0.0001 (15Z)-tetracosenoyl-CoA + 0.0016 (4Z,7Z,10Z,13Z,16Z)-docosapentaenoyl-CoA + 0.0081 (4Z,7Z,10Z,13Z,16Z,19Z)-docosahexaenoyl-CoA + 0.0001 (5Z,8Z,11Z)-eicosatrienoyl-CoA + 0.0003 (5Z,8Z,11Z,14Z,17Z)-eicosapentaenoyl-CoA + 0.0001 (6Z,9Z)-octadecadienoyl-CoA + 0.0025 (6Z,9Z,12Z,15Z)-octadecatetraenoyl-CoA + 0.0001 (6Z,9Z,12Z,15Z,18Z)-tetracosapentaenoyl-CoA + 0.0001 (6Z,9Z,12Z,15Z,18Z,21Z)-tetracosahexaenoyl-CoA + 0.0001 (7Z)-octadecenoyl-CoA + 0.0001 (7Z)-tetradecenoyl-CoA + 0.0032 (7Z,10Z,13Z,16Z)-docosatetraenoyl-CoA + 0.0018 (7Z,10Z,13Z,16Z,19Z)-docosapentaenoyl-CoA + 0.0001 (8Z,11Z)-eicosadienoyl-CoA + 0.0001 (8Z,11Z,14Z,17Z)-eicosatetraenoyl-CoA + 0.0001 (9E)-octadecenoyl-CoA + 0.0001 (9E)-tetradecenoyl-CoA + 0.0001 (9Z,12Z,15Z,18Z)-tetracosatetraenoyl-CoA + 0.0001 (9Z,12Z,15Z,18Z,21Z)-tetracosapentaenoyl-CoA + 0.0001 10,13,16,19-docosatetraenoyl-CoA + 0.0001 10,13,16-docosatrienoyl-CoA + 0.0001 12,15,18,21-tetracosatetraenoyl-CoA + 0.0001 13,16,19-docosatrienoyl-CoA + 0.0001 5-tetradecenoyl-CoA + 0.0229 7-hexadecenoyl-CoA + 0.0001 9-eicosenoyl-CoA + 0.0001 9-heptadecenoyl-CoA + 0.0521 arachidonyl-CoA + 0.0217 cis-vaccenoyl-CoA + 0.0023 dihomo-gamma-linolenoyl-CoA + 0.0001 docosanoyl-CoA + 0.0001 eicosanoyl-CoA + 0.003 gamma-linolenoyl-CoA + 0.0001 heneicosanoyl-CoA + 0.0001 heptadecanoyl-CoA + 0.0001 hexacosanoyl-CoA + 0.0001 hexacosenoyl-CoA + 0.0001 lauroyl-CoA + 0.0119 linolenoyl-CoA + 0.281 linoleoyl-CoA + 0.0024 myristoyl-CoA + 0.0001 nonadecanoyl-CoA + 0.4226 oleoyl-CoA + 0.0001 palmitoleoyl-CoA + 0.12 palmitoyl-CoA + 0.0001 pentadecanoyl-CoA + 0.0384 stearoyl-CoA + 0.0001 tetracosanoyl-CoA + 0.0001 tricosanoyl-CoA + 0.0001 tridecanoyl-CoA -> acyl-CoA-bile-PC pool  (cytosol)
   Evidence: PMID 3111757

47. cholesterol-ester pool formation and breakdown (HMR_10038)
   cholesterol-ester pool <-> 0.0004 cholesterol-ester-10,13,16,19-docosa + 0.0004 cholesterol-ester-10,13,16-docosa + 0.0004 cholesterol-ester-10-hepta + 0.0004 cholesterol-ester-11,14,17-eico + 0.0004 cholesterol-ester-11,14-eicosa + 0.0004 cholesterol-ester-11-docose + 0.0004 cholesterol-ester-11-eico + 0.0004 cholesterol-ester-12,15,18,21-tetracosa + 0.0004 cholesterol-ester-13,16,19-doco + 0.0004 cholesterol-ester-13,16-docosa + 0.0004 cholesterol-ester-13-docose + 0.0004 cholesterol-ester-13-eicose + 0.0004 cholesterol-ester-13-octade + 0.0004 cholesterol-ester-15-tetra + 0.0278 cholesterol-ester-4,7,10,13,16,19-doco + 0.0038 cholesterol-ester-4,7,10,13,16-docosa + 0.0116 cholesterol-ester-5,8,11,14,17-eico + 0.0004 cholesterol-ester-5,8,11-eico + 0.0004 cholesterol-ester-5-tetra + 0.0004 cholesterol-ester-6,9,12,15,18,21-tetra + 0.0004 cholesterol-ester-6,9,12,15,18-tetraco + 0.0025 cholesterol-ester-6,9,12,15-octa + 0.0004 cholesterol-ester-6,9-octa + 0.0059 cholesterol-ester-7,10,13,16,19-docosa + 0.0014 cholesterol-ester-7,10,13,16-docosa + 0.0004 cholesterol-ester-7-hexa + 0.0004 cholesterol-ester-7-octade + 0.0004 cholesterol-ester-7-tetrade + 0.0115 cholesterol-ester-8,11,14,17-eico + 0.0004 cholesterol-ester-8,11-eico + 0.0004 cholesterol-ester-9,12,15,18,21-tetra + 0.0004 cholesterol-ester-9,12,15,18-tetraco + 0.0004 cholesterol-ester-9-eicose + 0.0004 cholesterol-ester-9-heptade + 0.0004 cholesterol-ester-9-octa + 0.0004 cholesterol-ester-9-tetrade + 0.1083 cholesterol-ester-arach + 0.025 cholesterol-ester-cis-vac + 0.0215 cholesterol-ester-dihomo-gamma + 0.0004 cholesterol-ester-docosa + 0.0004 cholesterol-ester-eico + 0.0029 cholesterol-ester-gamma-lin + 0.0004 cholesterol-ester-heneico + 0.0004 cholesterol-ester-hepta + 0.0004 cholesterol-ester-hexacosa + 0.0004 cholesterol-ester-hexecose + 0.0004 cholesterol-ester-laur + 0.1915 cholesterol-ester-lin + 0.0084 cholesterol-ester-linolen + 0.0133 cholesterol-ester-myrist + 0.0004 cholesterol-ester-nanode + 0.1545 cholesterol-ester-ol + 0.222 cholesterol-ester-palm + 0.0219 cholesterol-ester-palmn + 0.0004 cholesterol-ester-penta + 0.1498 cholesterol-ester-stea + 0.0004 cholesterol-ester-tetraco + 0.0004 cholesterol-ester-trico + 0.0004 cholesterol-ester-tridec  (endoplasmic reticulum)

48. HMR_0031
   0.19 1,2-diacylglycerol-LD-TAG pool + 0.0014 1-acyl-PE pool + 0.0024 1-radyl-2-acyl-sn-glycero-3-phosphocholine + 0.0006 2-lysolecithin pool + 0.005 cholesterol + 0.34 cholesterol-ester pool + 0.0008 O-1-alk-1-enyl-2-acyl-sn-glycero-3-phosphoethanolamine + 0.0092 PC-LD pool + 0.0034 PE-LD pool + 0.0016 PI pool + 0.0002 PS-LD pool + 0.0004 SM pool + 0.44 TAG-LD pool + 0.005 fatty acid pool -> lipid droplet  (cytosol)
   Genes: FITM1 or PLIN3 or PLIN2 or FITM2 or CIDEA or PLIN4 or BSCL2 or PLIN1

49. HMR_0032
   lipid droplet -> 0.19 1,2-diacylglycerol-LD-TAG pool + 0.0014 1-acyl-PE pool + 0.0024 1-radyl-2-acyl-sn-glycero-3-phosphocholine + 0.0006 2-lysolecithin pool + 0.005 cholesterol + 0.34 cholesterol-ester pool + 0.0008 O-1-alk-1-enyl-2-acyl-sn-glycero-3-phosphoethanolamine + 0.0092 PC-LD pool + 0.0034 PE-LD pool + 0.0016 PI pool + 0.0002 PS-LD pool + 0.0004 SM pool + 0.44 TAG-LD pool + 0.005 fatty acid pool  (cytosol)
   Genes: PPP1CB or PRKACA or PPP1CC or PRKACB or FABP4 or PPP1CA